Fe-Mo cofactor biosynthesis in Geotalea daltonii FRC-32

Class: Cofactor biosynthesis. Proteins placed by automatic annotation (unreviewed entries).

Other members. Genes: Geob_2456 (B9M029), nifEN (Geob_2581, B9M0S9), Geob_2591 (B9M0T8), Geob_3209 (B9M497)
